One subsystem of Gut microbiome atlas model msp_0945, a genome-scale metabolic model of unclassified Coprococcus (metagenomic species pangenome msp_0945): 10 reactions.
The model file names no subsystems; reactions are grouped by the subsystem or pathway that their identifiers have in BiGG, VMH, KEGG or MetaCyc, so a group may be only a fragment of its pathway.

1. Acetyl-CoA:acetyl-CoA C-acetyltransferase, EC 2.3.1.16, 2.3.1.9
   CoA + Acetoacetyl-CoA => 2 Acetyl-CoA  (cytosol)

2. Palmitoyl-CoA:oxygen 2-oxidoreductase, EC 1.3.3.6, 1.3.99.3, 1.3.99.13, 1.3.99.-
   FADH2 + (2E)-Hexadecenoyl-CoA => FAD + Palmitoyl-CoA  (cytosol)

3. (S)-3-Hydroxybutanoyl-CoA hydro-lyase, EC 4.2.1.17
   (S)-3-Hydroxybutyryl-CoA <=> H2O + Crotonyl-CoA  (cytosol)

4. Butanoyl-CoA:oxygen 2-oxidoreductase, EC 1.3.3.6, 1.3.99.2, 1.3.99.3, 1.3.99.-
   Crotonyl-CoA + FADH2 => FAD + Butyryl-CoA  (cytosol)

5. Octanoyl-CoA:oxygen 2-oxidoreductase, EC 1.3.3.6, 1.3.99.3, 1.3.99.13, 1.3.99.-
   FADH2 + (2E)-Octenoyl-CoA => FAD + Octanoyl-CoA  (cytosol)

6. Lauroyl-CoA:(acceptor) 2,3-oxidoreductase, EC 1.3.3.6, 1.3.99.3, 1.3.99.13, 1.3.99.-
   FADH2 + (2E)-Dodecenoyl-CoA => FAD + Lauroyl-CoA  (cytosol)

7. Tetradecanoyl-CoA:(acceptor) 2,3-oxidoreductase, EC 1.3.3.6, 1.3.99.3, 1.3.99.13, 1.3.99.-
   FADH2 + (2E)-Tetradecenoyl-CoA => FAD + Myristoyl-CoA  (cytosol)

8. Hexanoyl-CoA:(acceptor) 2,3-oxidoreductase, EC 1.3.3.6, 1.3.99.2, 1.3.99.3, 1.3.99.13, 1.3.99.-
   FADH2 + (2E)-Hexenoyl-CoA => FAD + Hexanoyl-CoA  (cytosol)

9. Decanoyl-CoA:(acceptor) 2,3-oxidoreductase, EC 1.3.3.6, 1.3.99.3, 1.3.99.13, 1.3.99.-
   FADH2 + (2E)-Decenoyl-CoA => FAD + Decanoyl-CoA  (cytosol)

10. Rubredoxin:NAD+ oxidoreductase, EC 1.18.1.1, 1.18.1.4
   NAD + Reduced rubredoxin <=> NADH + H+ + Oxidized rubredoxin  (cytosol)

Subsystem: Fatty Acid Degradation